L-leucine biosynthesis in Rhodovulum imhoffii

Class: Amino-acid biosynthesis. Proteins placed by automatic annotation (unreviewed entries).

Sub-pathway: L-leucine from 3-methyl-2-oxobutanoate
Step 1 of 4: 2-isopropylmalate synthase (EC 2.3.3.13). Genes: leuA (C8N32_101119, A0A2T5BW99)
  3-methyl-2-oxobutanoate + acetyl-CoA + H2O = (2S)-2-isopropylmalate + CoA + H(+) [RHEA:21524]
Step 2 of 4: 3-isopropylmalate dehydratase (EC 4.2.1.33). Genes: leuC (C8N32_12339, A0A2T5BP30), leuD (C8N32_12340, A0A2T5BP52)
  (2R,3S)-3-isopropylmalate = (2S)-2-isopropylmalate [RHEA:32287]
Step 3 of 4: 3-isopropylmalate dehydrogenase (EC 1.1.1.85). Genes: leuB (C8N32_12342, A0A2T5BP45)
  (2R,3S)-3-isopropylmalate + NAD(+) = 4-methyl-2-oxopentanoate + CO2 + NADH [RHEA:32271]
Step 4 of 4: branched-chain-amino-acid transaminase (EC 2.6.1.42). Genes: ilvE (C8N32_12215, A0A2T5BP82)
  L-isoleucine + 2-oxoglutarate = (S)-3-methyl-2-oxopentanoate + L-glutamate [RHEA:24801]
  L-leucine + 2-oxoglutarate = 4-methyl-2-oxopentanoate + L-glutamate [RHEA:18321]
  L-valine + 2-oxoglutarate = 3-methyl-2-oxobutanoate + L-glutamate [RHEA:24813]
